Organism: Olea europaea
Source: MapMan bin assignment (PLAZA 5.0)

Genes assigned to this bin (2):
- Oeu052702.4
- Oeu060331.1

MapMan bin: Vesicle trafficking > Golgi-ER retrograde trafficking > Coat protein I (COPI) coatomer machinery > coat protein complex > subunit epsilon
Identifier: 22.2.1.1.3
Parent bin: Vesicle trafficking > Golgi-ER retrograde trafficking > Coat protein I (COPI) coatomer machinery > coat protein complex
